Btbd6
Organism: Rattus norvegicus (translated from human by orthology)
Evidence: text mining, prediction, high-throughput screens or automatic expansion of pathway diagrams; not curated as such by hand
Identifier: F1M7U0

Text-mined or predicted regulation:
1. Neurog1 (Neurogenin-1) induces transcription of Btbd6 [GEREDB; PMID 20080956]
2. Transcription factors without a cited paper, each regulates transcription of Btbd6: E2f4, Egr1 [PAZAR, DoRothEA confidence D]